Organism: Phocicoccus schoeneichii. Proteins placed by automatic annotation (unreviewed entries).

Sub-pathway: dimethylallyl diphosphate from (2E)-4-hydroxy-3-methylbutenyl diphosphate
Step 1 of 1: 4-hydroxy-3-methylbut-2-enyl diphosphate reductase (EC 1.17.7.4). Genes: ispH (JEOSCH030_01198, A0A6V7RGD7)
  dimethylallyl diphosphate + 2 oxidized [2Fe-2S]-[ferredoxin] + H2O = (2E)-4-hydroxy-3-methylbut-2-enyl diphosphate + 2 reduced [2Fe-2S]-[ferredoxin] + 2 H(+) [RHEA:24825]
  isopentenyl diphosphate + 2 oxidized [2Fe-2S]-[ferredoxin] + H2O = (2E)-4-hydroxy-3-methylbut-2-enyl diphosphate + 2 reduced [2Fe-2S]-[ferredoxin] + 2 H(+) [RHEA:24488]

Pathway: dimethylallyl diphosphate biosynthesis (isoprenoid biosynthesis) in Phocicoccus schoeneichii.
